1,6-anhydro-N-acetylmuramate degradation in Variovorax guangxiensis

Class: Amino-sugar metabolism. Proteins placed by automatic annotation (unreviewed entries).

Member: anhydro-N-acetylmuramic acid kinase (EC 2.7.1.170). Genes: anmK (EAH82_17175, A0A502DKI8), anmK (GGD71_004538, A0A840FSB6)
  1,6-anhydro-N-acetyl-beta-muramate + ATP + H2O = N-acetyl-D-muramate 6-phosphate + ADP + H(+) [RHEA:24952]
